Pyridoxal phosphate biosynthesis in Thermincola potens JR

Genome GCF_000092945.1 (Clostridia); 3 of 8 orthologous groups present.

- dxs, Deoxyxylulose-5-phosphate synthase (COG1154; EC 2.2.1.7): THERJR_RS08560 (WP_013120561.1, 638 aa)
  D-glyceraldehyde 3-phosphate + pyruvate + H(+) = 1-deoxy-D-xylulose 5-phosphate + CO2
- SNZ1, Pyridoxal 5'-phosphate synthase subunit PdxS (COG0214; EC 4.3.3.6): THERJR_RS00050 (WP_013118935.1, 294 aa)
  aldehydo-D-ribose 5-phosphate + D-glyceraldehyde 3-phosphate + L-glutamine = pyridoxal 5'-phosphate + L-glutamate + phosphate + 3 H2O + H(+)
- SNZ2, Pyridoxal 5'-phosphate synthase subunit PdxT (glutamine amidotransferase) (COG0311; EC 4.3.3.6): THERJR_RS00055 (WP_013118936.1, 187 aa)
  aldehydo-D-ribose 5-phosphate + D-glyceraldehyde 3-phosphate + L-glutamine = pyridoxal 5'-phosphate + L-glutamate + phosphate + 3 H2O + H(+)
Not found in this genome: PdxB (COG1052), pdxA (COG1995), pdxJ (COG0854), pdxK (COG2240), pdxH (COG0259)
